A KEGG organism pathway
Organism: Ureaplasma urealyticum (Prokaryotes > Bacteria > Mycoplasmatota > Ureaplasma)
Genes are placed on KEGG's reference pathway by orthology. The organism may not use every step.

Interactions and regulation (reference wiring, genes placed by orthology):
- Key: -> activation, -| inhibition, => induced expression, =| repressed expression, --- binding, -+- dissociation, ..> indirect effect, -/- lost interaction, ... state change.
- Orthophosphate is linked to the complex of pstB + UUR10_0189 [pstC] + UUR10_0188 [pstS] (relation type not given)
- Spermidine/Putrescine is linked to the complex of UUR10_0117 [potA] + UUR10_0118 [potB] + UUR10_0119 [potC] + UUR10_0120 [potD] (relation type not given)
- Oligopeptide is linked to the complex of UUR10_0655 [oppF] + UUR10_0656 [oppD] + UUR10_0657 [oppC] + UUR10_0658 [oppB] + UUR10_0653 [oppA] (relation type not given)
- Adenosine/Inosine/Uridine is linked to the complex of UUR10_0221 [bmpA] group (UUR10_0221 [bmpA], UUR10_0538 [bmpA], UUR10_0012 [bmpA], UUR10_0016 [bmpA]) + UUR10_0013 [nupC] + UUR10_0015 [nupA] + UUR10_0014 [nupB] (relation type not given)
- Biotin is linked to the complex of UUR10_0629 [ecfT] + UUR10_0631 [ecfA1] + UUR10_0630 [ecfA2] (relation type not given)

Genes:
- UUR10_0120: putative lipoprotein [K11069]
- UUR10_0119: ABC transporter, permease protein [K11070]
- UUR10_0118: ABC transporter, permease protein [K11071]
- UUR10_0117: spermidine/putrescine import ATP-binding protein PotA [K11072; EC 7.6.2.11]
- UUR10_0221: putative membrane protein [K07335]
- UUR10_0538: putative membrane protein [K07335]
- UUR10_0012: putative membrane protein [K07335]
- UUR10_0016: putative membrane protein [K07335]
- UUR10_0014: ribose/galactose ABC transporter [K23535]
- UUR10_0013: ribose/galactose ABC transporter [K23536]
- UUR10_0015: methylgalactoside permease ATP-binding protein [K23537]
- UUR10_0188: conserved hypothetical protein [K02040]
- UUR10_0189: phosphate transport system permease [K02037]
- pstB (UUR10_0190): phosphate ABC transporter, ATP-binding protein [K02036; EC 7.3.2.1]
- UUR10_0653: bacterial extracellular solute-binding protein, family 5 [K15580]
- UUR10_0658: oligopeptide transport system permease protein [K15581]
- UUR10_0657: oligopeptide transport system permease protein [K15582]
- UUR10_0656: oligopeptide transport system permease protein [K15583]
- UUR10_0655: oligopeptide transport system permease protein [K10823]
- UUR10_0629: cobalt transport protein [K16785]
- UUR10_0631: cobalt import ATP-binding protein CbiO 2 [K16786; EC 7.-.-.-]
- UUR10_0630: cobalt import ATP-binding protein CbiO 1 [K16787; EC 7.-.-.-]

The pathway described above: ABC transporters - Ureaplasma urealyticum
KEGG pathway uue02010
Class: Environmental Information Processing > Membrane transport

The ATP-binding cassette (ABC) transporters form one of the largest known protein families, and are widespread in bacteria, archaea, and eukaryotes. They couple ATP hydrolysis to active transport of a wide variety of substrates such as ions, sugars, lipids, sterols, peptides, proteins, and drugs. The structure of a prokaryotic ABC transporter usually consists of three components; typically two integral membrane proteins each having six transmembrane segments, two peripheral proteins that bind and hydrolyze ATP, and a periplasmic (or lipoprotein) substrate-binding protein. Many of the genes for the three components form operons as in fact observed in many bacterial and archaeal genomes. On the other hand, in a typical eukaryotic ABC transporter, the membrane spanning protein and the ATP-binding protein are fused, forming a multi-domain protein with the membrane-spanning domain (MSD) and the nucleotide-binding domain (NBD).
